Secondary metabolism > terpenoids > mevalonate pathway > mevalonate kinase
Davidia involucrata, MapMan bin assignment (PLAZA 5.0)

Identifier: 9.1.1.4
Parent bin: Secondary metabolism > terpenoids > mevalonate pathway

Genes assigned to this bin (2):
- Dinv23953
- Dinv40275
